A KEGG organism pathway
Organism: Dipodomys spectabilis (banner-tailed kangaroo rat) (Eukaryotes > Animals > Mammals > Rodents)
Derived from the reference map by orthology, which does not show that the pathway is active here.

Interactions and regulation (reference wiring, genes placed by orthology)
  Key: -> activation, -| inhibition, => induced expression, =| repressed expression, --- binding, -+- dissociation, ..> indirect effect, -/- lost interaction, ... state change.
  Tnf -> Tnfrsf1a
  Tnfrsf1a -> Nsmaf; Tradd
  Tradd -> Traf2
  Traf2 -> Sphk2/Sphk1 (indirect effect)
  Nsmaf -> Smpd2
  Peroxynitrite -> Smpd1 (indirect effect)
  Adenosine -> Adora1 group (Adora1, Adora3, Bdkrb2, Oprd1)
  Adora1 group -> Gnai2/Gnai3/Gnai1
  Gnai2/Gnai3/Gnai1 -> Plcb3 group (Plcb3, Plcb2, Plcb1, Plcb4)
  Plcb3 group -> Prkce (indirect effect)
  Prkce -> Sphk2/Sphk1
  Fcer1a/Ms4a2/Fcer1g --- Fyn
  Fyn -> Gab2
  Gab2 -> Pik3cb group (Pik3cb, Pik3ca, Pik3cd, Pik3r2, Pik3r1, 122123339 [PIK3CA_B_D], 122108047 [PIK3R1_2_3])
  Pik3cb group -> Phosphatidylinositol-3,4,5-trisphosphate
  Phosphatidylinositol-3,4,5-trisphosphate -> Pld1/Pld2
  Pld1/Pld2 -> Sphk2/Sphk1
  N-Acylsphingosine -> Ctsd; Map3k5; Prkcz; Ppp2ca group (Ppp2ca, Ppp2cb, Ppp2r1b, Ppp2r2c, Ppp2r2d, Ppp2r2b, Ppp2r2a, Ppp2r3a, Ppp2r3b, Ppp2r3c, Ppp2r5d, Ppp2r5b, Ppp2r5a, Ppp2r5e, Ppp2r5c, 122106294 [PPP2C], 122106295 [PPP2C], 122110678 [PPP2R1], 122125515 [PPP2R1], 122125518 [PPP2R1], 122125535 [PPP2R1], 122125543 [PPP2R1], 122125547 [PPP2R1], 122101223 [PPP2R3])
  Map3k5 -> Mapk10/Mapk9/Mapk8; Mapk13/Mapk14/Mapk12
  Mapk13/Mapk14/Mapk12 -> Bax (indirect effect)
  Mapk13/Mapk14/Mapk12 -| Akt2/Akt1/Akt3
  Akt2/Akt1/Akt3 -> Bcl2
  Bcl2 --- Tp53
  Mapk10/Mapk9/Mapk8 -> Bax (indirect effect)
  Ctsd -> Bid (indirect effect)
  Bid -> Bax
  Prkcz -| Akt2/Akt1/Akt3
  Ppp2ca group -| Akt2/Akt1/Akt3; Bcl2 (dephosphorylation)
  Kng1 -> Adora1 group
  Mapk1/Mapk3 -> Sphk2/Sphk1
  Sphingosine 1-phosphate -> S1pr1; S1pr2; S1pr3; S1pr4; S1pr5
  S1pr2 -> Gnai2/Gnai3/Gnai1; Gnaq; Gna12/Gna13
  Gnai2/Gnai3/Gnai1 -> Hras/Kras/Nras; Pik3cb group
  Hras/Kras/Nras -> Raf1
  Raf1 -> Map2k1/Map2k2 (phosphorylation)
  Map2k1/Map2k2 -> Mapk1/Mapk3 (phosphorylation)
  Pik3cb group -> Rac1/Rac2/Rac3
  Phosphatidylinositol-3,4,5-trisphosphate -> Pdpk1
  Pdpk1 -> Akt2/Akt1/Akt3
  Akt2/Akt1/Akt3 -> Nos3 (phosphorylation)
  Nos3 -> Nitric oxide
  Plcb3 group -> D-myo-Inositol 1,4,5-trisphosphate; Diacylglycerol
  Diacylglycerol -> Prkca/Prkcb/Prkcg
  Gnaq -> Plcb3 group
  Gna12/Gna13 -> Rhoa/122115017 [RHOA]
  Rhoa/122115017 [RHOA] -> Rock1/Rock2
  Rock1/Rock2 -> Pten; Nfkb1/Rela
  S1pr1 -> Gnai2/Gnai3/Gnai1
  S1pr5 -> Gnai2/Gnai3/Gnai1; Gna12/Gna13
  S1pr3 -> Gnai2/Gnai3/Gnai1; Gnaq; Gna12/Gna13
  S1pr4 -> Gnai2/Gnai3/Gnai1; Gna12/Gna13

Genes
  Sptlc1 (122113784): serine palmitoyltransferase 1 isoform X1 [K00654; EC 2.3.1.50]
  Sptlc2 (122118674): serine palmitoyltransferase 2 [K00654; EC 2.3.1.50]
  Sptlc3 (122120369): serine palmitoyltransferase 3 [K00654; EC 2.3.1.50]
  Pik3cb (122095294): phosphatidylinositol 4,5-bisphosphate 3-kinase catalytic subunit beta isoform [K00922; EC 2.7.1.153]
  Pik3ca (122107232): phosphatidylinositol 4,5-bisphosphate 3-kinase catalytic subunit alpha isoform [K00922; EC 2.7.1.153]
  Pik3cd (122121501): phosphatidylinositol 4,5-bisphosphate 3-kinase catalytic subunit delta isoform isoform X1 [K00922; EC 2.7.1.153]
  122123339: phosphatidylinositol 4,5-bisphosphate 3-kinase catalytic subunit delta isoform-like [K00922; EC 2.7.1.153]
  Pten (122115868): phosphatidylinositol 3,4,5-trisphosphate 3-phosphatase and dual-specificity protein phosphatase PTEN [K01110; EC 3.1.3.16, 3.1.3.48, 3.1.3.67]
  Pld1 (122107290): phospholipase D1 isoform X1 [K01115; EC 3.1.4.4]
  Pld2 (122108633): phospholipase D2 [K01115; EC 3.1.4.4]
  Ctsd (122102049): cathepsin D [K01379; EC 3.4.23.5]
  Acer2 (122118981): alkaline ceramidase 2 [K01441; EC 3.5.1.23]
  Acer1 (122122888): alkaline ceramidase 1 [K01441; EC 3.5.1.23]
  Sgpl1 (122122281): sphingosine-1-phosphate lyase 1 [K01634; EC 4.1.2.27]
  Bax (122125840): apoptosis regulator BAX [K02159]
  Bcl2 (122119434): apoptosis regulator Bcl-2 isoform X1 [K02161]
  Nfkb1 (122127164): nuclear factor NF-kappa-B p105 subunit isoform X1 [K02580]
  Pik3r2 (122100872): LOW QUALITY PROTEIN: phosphatidylinositol 3-kinase regulatory subunit beta [K02649]
  122108047: phosphoinositide-3-kinase regulatory subunit alpha/beta/delta [K02649]
  Pik3r1 (122117343): phosphatidylinositol 3-kinase regulatory subunit alpha isoform X1 [K02649]
  Prkca (122128350): protein kinase C alpha type [K02677; EC 2.7.11.13]
  Hras (122095011): GTPase HRas isoform X1 [K02833]
  Tnf (122111281): tumor necrosis factor isoform X1 [K03156]
  Tnfrsf1a (122102541): tumor necrosis factor receptor superfamily member 1A [K03158]
  Tradd (122126138): tumor necrosis factor receptor type 1-associated DEATH domain protein [K03171]
  Traf2 (122099715): TNF receptor-associated factor 2 [K03173; EC 2.3.2.27]
  Ppp2r1b (122110283): serine/threonine-protein phosphatase 2A 65 kDa regulatory subunit A beta isoform [K03456]
  122110678: serine/threonine-protein phosphatase 2A 65 kDa regulatory subunit A alpha isoform [K03456]
  122125515: LOW QUALITY PROTEIN: serine/threonine-protein phosphatase 2A 65 kDa regulatory subunit A alpha isoform-like [K03456]
  122125518: serine/threonine-protein phosphatase 2A 65 kDa regulatory subunit A alpha isoform-like [K03456]
  122125535: serine/threonine-protein phosphatase 2A 65 kDa regulatory subunit A alpha isoform-like [K03456]
  122125543: LOW QUALITY PROTEIN: serine/threonine-protein phosphatase 2A 65 kDa regulatory subunit A alpha isoform-like [K03456]
  122125547: LOW QUALITY PROTEIN: serine/threonine-protein phosphatase 2A 65 kDa regulatory subunit A alpha isoform-like [K03456]
  Kng1 (122098556): kininogen-1 isoform X1 [K03898]
  Bdkrb2 (122118756): B2 bradykinin receptor [K03916]
  Oprd1 (122115269): delta-type opioid receptor [K04213]
  Adora1 (122109495): adenosine receptor A1 [K04265]
  Adora3 (122110686): adenosine receptor A3 [K04268]
  S1pr1 (122108779): sphingosine 1-phosphate receptor 1 [K04288]
  S1pr3 (122113888): sphingosine 1-phosphate receptor 3 [K04290]
  S1pr2 (122119757): sphingosine 1-phosphate receptor 2 [K04292]
  S1pr4 (122099315): sphingosine 1-phosphate receptor 4 [K04293]
  S1pr5 (122119642): sphingosine 1-phosphate receptor 5 [K04295]
  Gna12 (122113573): guanine nucleotide-binding protein subunit alpha-12 [K04346]
  Ppp2r2c (122099750): protein phosphatase 2, regulatory subunit B, gamma [K04354]
  Ppp2r2d (122101842): serine/threonine-protein phosphatase 2A 55 kDa regulatory subunit B delta isoform isoform X1 [K04354]
  Ppp2r2b (122118146): serine/threonine-protein phosphatase 2A 55 kDa regulatory subunit B beta isoform [K04354]
  Ppp2r2a (122123494): serine/threonine-protein phosphatase 2A 55 kDa regulatory subunit B alpha isoform [K04354]
  Raf1 (122107826): RAF proto-oncogene serine/threonine-protein kinase isoform X1 [K04366; EC 2.7.11.1]
  Map2k1 (122114391): dual specificity mitogen-activated protein kinase kinase 1 isoform X1 [K04368; EC 2.7.12.2]
  Map2k2 (122099331): dual specificity mitogen-activated protein kinase kinase 2 [K04369; EC 2.7.12.2]
  Mapk1 (122095844): mitogen-activated protein kinase 1 [K04371; EC 2.7.11.24]
  Mapk3 (122096287): mitogen-activated protein kinase 3 [K04371; EC 2.7.11.24]
  122106294: serine/threonine-protein phosphatase 2A catalytic subunit beta isoform-like [K04382; EC 3.1.3.16]
  122106295: serine/threonine-protein phosphatase 2A catalytic subunit beta isoform-like [K04382; EC 3.1.3.16]
  Ppp2ca (122115382): serine/threonine-protein phosphatase 2A catalytic subunit alpha isoform [K04382; EC 3.1.3.16]
  Ppp2cb (122126971): serine/threonine-protein phosphatase 2A catalytic subunit beta isoform [K04382; EC 3.1.3.16]
  Rac1 (122113510): ras-related C3 botulinum toxin substrate 1 isoform X1 [K04392]
  Map3k5 (122126135): mitogen-activated protein kinase kinase kinase 5 [K04426; EC 2.7.11.25]
  Mapk10 (122097824): mitogen-activated protein kinase 10 isoform X1 [K04440; EC 2.7.11.24]
  Mapk9 (122115378): mitogen-activated protein kinase 9 isoform X1 [K04440; EC 2.7.11.24]
  Mapk8 (122116492): mitogen-activated protein kinase 8 isoform X1 [K04440; EC 2.7.11.24]
  Mapk13 (122111502): mitogen-activated protein kinase 13 [K04441; EC 2.7.11.24]
  Mapk14 (122111503): mitogen-activated protein kinase 14 isoform X1 [K04441; EC 2.7.11.24]
  Mapk12 (122123649): mitogen-activated protein kinase 12 isoform X1 [K04441; EC 2.7.11.24]
  Tp53 (122100440): cellular tumor antigen p53 [K04451]
  Akt2 (122097416): RAC-beta serine/threonine-protein kinase [K04456; EC 2.7.11.1]
  Akt1 (122101263): RAC-alpha serine/threonine-protein kinase [K04456; EC 2.7.11.1]
  Akt3 (122126696): RAC-gamma serine/threonine-protein kinase isoform X1 [K04456; EC 2.7.11.1]
  Rhoa (122095683): transforming protein RhoA [K04513]
  122115017: transforming protein RhoA-like [K04513]
  Rock1 (122104238): rho-associated protein kinase 1 [K04514; EC 2.7.11.39]
  Gnai2 (122095572): guanine nucleotide-binding protein G(i) subunit alpha-2 [K04630]
  Gnai3 (122105366): guanine nucleotide-binding protein G(i) subunit alpha-3 [K04630]
  Gnai1 (122111882): guanine nucleotide-binding protein G(i) subunit alpha-1 [K04630]
  Gnaq (122095118): guanine nucleotide-binding protein G(q) subunit alpha [K04634]
  Gna13 (122128327): guanine nucleotide-binding protein subunit alpha-13 [K04639]
  Cers1 (122100835): ceramide synthase 1 isoform X1 [K04710; EC 2.3.1.299]
  Degs1 (122109514): sphingolipid delta(4)-desaturase DES1 [K04712; EC 1.14.19.17, 1.14.18.5]
  Degs2 (122118729): sphingolipid delta(4)-desaturase/C4-monooxygenase DES2 [K04712; EC 1.14.19.17, 1.14.18.5]
  Sgms1 (122115733): phosphatidylcholine:ceramide cholinephosphotransferase 1 [K04714; EC 2.7.8.27, 2.7.8.48, 3.1.4.62]
  Sgms2 (122127241): phosphatidylcholine:ceramide cholinephosphotransferase 2 [K04714; EC 2.7.8.27, 2.7.8.48, 3.1.4.62]
  Sgpp1 (122110036): sphingosine-1-phosphate phosphatase 1 [K04716; EC 3.1.3.114]
  Sgpp2 (122107414): sphingosine-1-phosphate phosphotase 2 [K04717; EC 3.1.3.114]
  Sphk2 (122125497): sphingosine kinase 2 [K04718; EC 2.7.1.91]
  Sphk1 (122128393): sphingosine kinase 1 isoform X1 [K04718; EC 2.7.1.91]
  Bid (122101664): BH3-interacting domain death agonist isoform X1 [K04726]
  Rela (122105094): transcription factor p65 isoform X1 [K04735]
  Abcc1 (122123805): multidrug resistance-associated protein 1 isoform X1 [K05665; EC 7.6.2.3]
  Fyn (122108458): tyrosine-protein kinase Fyn isoform X1 [K05703; EC 2.7.10.2]
  Plcb3 (122105124): 1-phosphatidylinositol 4,5-bisphosphate phosphodiesterase beta-3 [K05858; EC 3.1.4.11]
  Plcb2 (122114401): 1-phosphatidylinositol 4,5-bisphosphate phosphodiesterase beta-2 isoform X1 [K05858; EC 3.1.4.11]
  Plcb1 (122120299): 1-phosphatidylinositol 4,5-bisphosphate phosphodiesterase beta-1 isoform X1 [K05858; EC 3.1.4.11]
  Plcb4 (122120360): 1-phosphatidylinositol 4,5-bisphosphate phosphodiesterase beta-4 [K05858; EC 3.1.4.11]
  Pdpk1 (122123899): 3-phosphoinositide-dependent protein kinase 1 isoform X1 [K06276; EC 2.7.11.1]
  Kras (122098841): GTPase KRas isoform X1 [K07827]
  Nras (122118367): GTPase NRas [K07828]
  Rac2 (122119204): ras-related C3 botulinum toxin substrate 2 [K07860]
  Rac3 (122099403): ras-related C3 botulinum toxin substrate 3 [K07861]
  Fcer1g (122109578): high affinity immunoglobulin epsilon receptor subunit gamma [K07983]
  Fcer1a (122109563): high affinity immunoglobulin epsilon receptor subunit alpha [K08089]
  Ms4a2 (122104822): high affinity immunoglobulin epsilon receptor subunit beta [K08090]
  Gab2 (122116519): GRB2-associated-binding protein 2 isoform X1 [K08091]
  Ppp2r3a (122099862): serine/threonine-protein phosphatase 2A regulatory subunit B'' subunit alpha [K11583]
  122101223: serine/threonine-protein phosphatase 2A regulatory subunit B'' subunit beta-like [K11583]
  Ppp2r3b (122102886): serine/threonine-protein phosphatase 2A regulatory subunit B'' subunit beta [K11583]
  Ppp2r3c (122106534): serine/threonine-protein phosphatase 2A regulatory subunit B'' subunit gamma [K11583]
  Ppp2r5d (122101491): serine/threonine-protein phosphatase 2A 56 kDa regulatory subunit delta isoform isoform X1 [K11584]
  Ppp2r5b (122104663): serine/threonine-protein phosphatase 2A 56 kDa regulatory subunit beta isoform [K11584]
  Ppp2r5a (122109414): serine/threonine-protein phosphatase 2A 56 kDa regulatory subunit alpha isoform [K11584]
  Ppp2r5e (122110009): serine/threonine-protein phosphatase 2A 56 kDa regulatory subunit epsilon isoform isoform X1 [K11584]
  Ppp2r5c (122122586): serine/threonine-protein phosphatase 2A 56 kDa regulatory subunit gamma isoform isoform X1 [K11584]
  Asah1 (122125834): acid ceramidase [K12348; EC 3.5.1.23]
  Asah2 (122115863): neutral ceramidase [K12349; EC 3.5.1.23]
  Smpd1 (122117631): sphingomyelin phosphodiesterase [K12350; EC 3.1.4.12]
  Smpd2 (122105031): sphingomyelin phosphodiesterase 2 isoform X1 [K12351; EC 3.1.4.12]
  Nos3 (122105913): nitric oxide synthase, endothelial [K13242; EC 1.14.13.39]
  Rock2 (122108760): rho-associated protein kinase 2 [K17388; EC 2.7.11.39]
  Prkce (122104544): protein kinase C epsilon type [K18050; EC 2.7.11.13]
  Prkcz (122127324): protein kinase C zeta type [K18952; EC 2.7.11.13]
  Nsmaf (122096299): factor associated with neutral sphingomyelinase activation [K18953]
  Prkcb (122116145): protein kinase C beta type isoform X1 [K19662; EC 2.7.11.13]
  Prkcg (122110671): protein kinase C gamma type isoform X1 [K19663; EC 2.7.11.13]
  Cers5 (122106337): ceramide synthase 5 [K23727; EC 2.3.1.291]
  Cers6 (122120081): ceramide synthase 6 [K23727; EC 2.3.1.291]
  Cers2 (122109124): ceramide synthase 2 [K24621; EC 2.3.1.297]
  Cers4 (122119701): ceramide synthase 4 [K24621; EC 2.3.1.297]
  Cers3 (122123985): ceramide synthase 3 [K24622; EC 2.3.1.297, 2.3.1.298]
  Sptssa (122106486): serine palmitoyltransferase small subunit [K26384]
  Sptssb (122107281): serine palmitoyltransferase small subunit [K26384]

This pathway is Sphingolipid signaling pathway - Dipodomys spectabilis (banner-tailed kangaroo rat).
KEGG pathway dsp04071
Class: Environmental Information Processing > Signal transduction
